One subsystem of Gut microbiome atlas model msp_0735, a genome-scale metabolic model of Monoglobus pectinilyticus (metagenomic species pangenome msp_0735): 18 reactions.
The model file names no subsystems; reactions are grouped by the subsystem or pathway that their identifiers have in BiGG, VMH, KEGG or MetaCyc, so a group may be only a fragment of its pathway.

1. Hexosaminidase, EC 3.2.1.52
   H2O + Chitobiose => 2 N-Acetyl-D-glucosamine  (cytosol)

2. Protein-N(pai)-phosphohistidine:sugar N(pai)-phosphotransferase, EC 2.7.1.69
   H+ + N-Acetyl-D-glucosamine + Protein N-pros-phosphohistidine => N-Acetyl-D-glucosamine 6-phosphate + Protein histidine  (cytosol)

3. N-Acetyl-D-glucosamine-6-phosphate amidohydrolase, EC 3.5.1.25
   H2O + N-Acetyl-D-glucosamine 6-phosphate => Acetate + D-Glucosamine phosphate  (cytosol)

4. D-Glucosamine-6-phosphate ketol-isomerase(deaminating), EC 3.5.99.6
   H2O + D-Glucosamine phosphate <=> NH3 + D-fructose-6-phosphate  (cytosol)

5. D-Glucosamine 1-phosphate 1,6-phosphomutase, EC 5.4.2.10, 5.4.2.2
   D-Glucosamine1-phosphate <=> D-Glucosamine phosphate  (cytosol)

6. CTP:N-acylneuraminate cytidylyltransferase, EC 2.7.7.43
   CTP + Neu5Ac => PPi + CMP-N-acetylneuraminate  (cytosol)

7. CTP:N-acylneuraminate cytidylyltransferase, EC 2.7.7.43
   CTP + NeuNGc => PPi + CMP-NeuNGc  (cytosol)

8. Acetyl-CoA:D-glucosamine-1-phosphate N-acetyltransferase, EC 2.3.1.157, 2.3.1.4
   Acetyl-CoA + D-Glucosamine1-phosphate => CoA + H+ + N-Acetyl-D-glucosamine1-phosphate  (cytosol)

9. UTP:N-acetyl-alpha-D-glucosamine-1-phosphate uridylyltransferase, EC 2.7.7.23
   UTP + N-Acetyl-D-glucosamine1-phosphate <=> PPi + UDP-N-acetylglucosamine  (cytosol)

10. UDP-N-acetyl-D-glucosamine 2-epimerase, EC 5.1.3.14
   H2O + UDP-N-acetylglucosamine => UDP + N-Acetyl-D-mannosamine  (cytosol)

11. ATP:N-acyl-D-mannosamine 6-phosphotransferase, EC 2.7.1.60
   ATP + N-Acetyl-D-mannosamine => ADP + N-Acetylmannosamine 6-phosphate  (cytosol)

12. UDP-N-acetyl-D-glucosamine 2-epimerase, EC 5.1.3.14
   UDP-N-acetylglucosamine <=> UDP-N-acetyl-D-mannosamine  (cytosol)

13. rxn01953, EC 3.1.4.-, 5.1.3.14
   H2O + UDP-N-acetyl-D-mannosamine => UDP + N-Acetyl-D-mannosamine  (cytosol)

14. UDP-N-acetyl-D-mannosamine:NAD+ 1-oxidoreductase, EC 1.1.1.-
   H2O + 2 NAD + UDP-N-acetyl-D-mannosamine => 2 NADH + 3 H+ + UDP-N-acetyl-D-mannosaminouronate  (cytosol)

15. Phosphoenolpyruvate:UDP-N-acetyl-D-glucosamine, EC 2.5.1.7
   UDP-N-acetylglucosamine + Phosphoenolpyruvate <=> Phosphate + H+ + UDP-N-acetylglucosamine enolpyruvate  (cytosol)

16. UDP-N-acetylmuramate:NADP+ oxidoreductase, EC 1.1.1.158
   NADH + H+ + UDP-N-acetylglucosamine enolpyruvate => NAD + UDP-MurNAc  (cytosol)

17. UDP-N-acetylmuramate:NADP+ oxidoreductase, EC 1.1.1.158
   NADPH + H+ + UDP-N-acetylglucosamine enolpyruvate => NADP + UDP-MurNAc  (cytosol)

18. N-acetylmuramate 6-phosphate hydrolase, EC 4.2.1.126
   H2O + MurNAc 6-phosphate => D-Lactate + N-Acetyl-D-glucosamine 6-phosphate  (cytosol)

Subsystem: Amino sugar and nucleotide sugar metabolism